phosphatidylcholine biosynthesis III

Organism: Glycine max
Source: SoyCyc table of 20230103 (computationally predicted pathway/genome database)

Reactions in order:
1. S-adenosyl-L-methionine + O-phosphoethanolamine => H+ + S-adenosyl-L-homocysteine + N-methylethanolamine phosphate (EC 2.1.1.103; 2.1.1.103-RXN)
   enzyme: phosphoethanolamine N-methyltransferase, encoded by Glyma.20G209000, Glyma.02G002900, Glyma.02G052000, Glyma.02G250400, Glyma.10G037900, Glyma.10G006100, Glyma.10G181400, Glyma.08G048567, Glyma.08G048633, Glyma.07G102700, Glyma.11G222800, Glyma.09G176132, Glyma.13G124400, Glyma.05G246500, Glyma.14G066200, Glyma.03G164300, Glyma.19G165700, Glyma.18G299900, Glyma.18G034800, Glyma.18G292800
2. H+ + N-methylethanolamine phosphate + CTP => CDP-N-methylethanolamine + diphosphate (EC 2.7.7.57; 2.7.7.57-RXN)
   no enzyme is linked to this step in the database
3. CDP-N-methylethanolamine + a 1,2-diacyl-sn-glycerol => a phosphatidyl-N-methylethanolamine + CMP + H+ (EC 2.7.8; RXN4FS-1)
   no enzyme is linked to this step in the database
4. S-adenosyl-L-methionine + a phosphatidyl-N-methylethanolamine => a phosphatidyl-N-dimethylethanolamine + H+ + S-adenosyl-L-homocysteine (EC 2.1.1.71; 2.1.1.71-RXN)
   enzyme: phosphatidyl-N-methylethanolamine N-methyltransferase, encoded by Glyma.08G218900, Glyma.07G022900
5. S-adenosyl-L-methionine + a phosphatidyl-N-dimethylethanolamine => a phosphatidylcholine + S-adenosyl-L-homocysteine + H+ (EC 2.1.1.71; RXN4FS-2)
   no enzyme is linked to this step in the database

Genes (22): Glyma.20G209000, Glyma.02G002900, Glyma.02G052000, Glyma.02G250400, Glyma.10G037900, Glyma.10G006100, Glyma.10G181400, Glyma.08G048567, Glyma.08G048633, Glyma.07G102700, Glyma.11G222800, Glyma.09G176132, Glyma.13G124400, Glyma.05G246500, Glyma.14G066200, Glyma.03G164300, Glyma.19G165700, Glyma.18G299900, Glyma.18G034800, Glyma.18G292800, Glyma.08G218900, Glyma.07G022900

Identifier: PWY4FS-3
Pathway class: Phosphatidylcholine Biosynthesis
Part of: superpathway of phosphatidylcholine biosynthesis
Evidence in the reference record: experimental
References: PMID 16666464, 16666397, 7998981

Summary (from the reference record of this pathway):
Phosphatidylcholine is one of the major constituents of membrane phospholipids (see superpathway of phospholipid biosynthesis II (plants)). The phosphatidylcholine biosynthetic pathways vary among different organisms. There are at least four alternative routes have been reported in plants. Two additional routes were reported in animals[PMID 438165] and bacteria[PMID 10858449]. 1) The Kennedy pathway (phosphatidylcholine biosynthesis I) depends on choline kinase and on the availability of choline. 2) The second pathway (phosphatidylcholine biosynthesis II) depends on three consecutive N-methylation steps that are carried out on phospho-bases, phosphoethanolamine, phospho-N-methylethanolamine, and phospho-N-dimethylethanolamine. 3) The third pathway (depicted here) depends on an initial N-methylation with phospho-base phosphoethanolamine, and followed by two downstream N-methylations on phosphatidyl-bases, phosphatidyl-N-methylethanolamine and phosphatidyl-N-dimethylethanolamine. In plants, phosphatidyl-N-methylethanolamine is believed to be derived from CDP-methylethanolamine, whereas in animals, it is a direct methylation product from phosphatidylethanolamine[PMID 438165]. 4) The forth pathway (phosphatidylcholine biosynthesis IV) depends on two N-methylations with phospho-base phosphoethanolamine and phospho-N-methylethanolamine, followed by a downstream N-methylation on phosphatidyl-base phosphatidyl-N-dimethylethanolamine. Radio tracer experiments with crude cell extracts suggested such a pathway in soybean and carrot [PMID 16666464].
